Organism: Brassica oleracea
Source: MapMan bin assignment (PLAZA 5.0)

Component (9):
BolC2t06979H, BolC2t11899H, BolC9t58503H, BolC5t32147H, BolC6t35608H, BolC3t13589H, BolC2t06980H, BolC3t21256H, BolC9t58508H

Component (15):
BolC4t22990H, BolC3t19012H, BolC7t45600H, BolC1t01425H, BolC3t18658H, BolC9t55568H, BolC3t19392H, BolC6t40013H, BolC7t43236H, BolC4t27388H, BolC2t10529H, BolC7t44911H, BolC3t20586H, BolC4t23658H, BolC9t59295H

MapMan bin: Cytoskeleton organisation > microtubular network > alpha-beta-Tubulin heterodimer
Identifier: 20.1.1
Parent bin: Cytoskeleton organisation > microtubular network
Child terms with annotated genes: Cytoskeleton organisation > microtubular network > alpha-beta-Tubulin heterodimer > component alpha-Tubulin (9); Cytoskeleton organisation > microtubular network > alpha-beta-Tubulin heterodimer > component beta-Tubulin (15)
